MapMan bin: Photosynthesis > photorespiration > glycine decarboxylase complex > dihydrolipoyl dehydrogenase component L-protein
Species: Pisum sativum
Database: MapMan bin assignment (PLAZA 5.0)
Identifier: 1.3.4.3
Parent bin: Photosynthesis > photorespiration > glycine decarboxylase complex

Genes assigned to this bin (1):
- Psat0s2692g0120
